Polypeptide chain elongation in Streptococcus anginosus subsp. whileyi CCUG 39159

Class: Protein biosynthesis. Proteins placed by automatic annotation (unreviewed entries).

Other members. Genes: efp (HMPREF1043_2381, I0SA11)
